Pathway: Selenocompound metabolism - Mesomycoplasma flocculare
KEGG pathway mfq00450
Organism: Mesomycoplasma flocculare (Prokaryotes > Bacteria > Mycoplasmatota > Mesomycoplasma)
Derived from the reference map by orthology, which does not show that the pathway is active here.
Class: Metabolism > Metabolism of other amino acids

Reactions:
L-Selenocysteine => L-Alanine + Hydrogen selenide. L-Selenocysteine + Reduced acceptor <=> Hydrogen selenide + L-Alanine + Acceptor (R03599, EC 4.4.1.16). Catalysed by cysteine desulfurase / selenocysteine lyase: MYF_02355.
L-Selenomethionine => Selenomethionyl-tRNA(Met). ATP + L-Selenomethionine + tRNA(Met) <=> AMP + Diphosphate + Selenomethionyl-tRNA(Met) (R04773, EC 6.1.1.10). Catalysed by methionyl-tRNA synthetase: metG (MYF_01695).
Selenite => Hydrogen selenide. Hydrogen selenide + 3 NADP+ + 3 H2O <=> Selenite + 3 NADPH + 5 H+ (R03596, EC 1.8.1.9). Catalysed by thioredoxin reductase (NADPH): trxB (MYF_00530).
Methylselenic acid => Methaneselenol. 2 NADPH + 2 H+ + Methylselenic acid <=> 2 NADP+ + 2 H2O + Methaneselenol (R09372, EC 1.8.1.9). Catalysed by thioredoxin reductase (NADPH): trxB.
